One subsystem of EMBL GEMs Streptococcus criceti HS 6, a genome-scale metabolic model of Streptococcus criceti HS 6: 83 reactions and 37 genes.
The model file names no subsystems; reactions are grouped by the subsystem or pathway that their identifiers have in BiGG, VMH, KEGG or MetaCyc, so a group may be only a fragment of its pathway.

reaction | equation | compartment | EC | gene rule | PMID
2',3'-cyclic-nucleotide phosphodiesterase (UMP) (periplasm) | 2',3'-Cyclic UMP + H2O => 3'-UMP + H+ | periplasm | 3.1.4.16 | WP_004228521.1 | -
3'-nucleotidase (UMP) (periplasm) | 3'-UMP + H2O => Phosphate + Uridine | periplasm | 3.1.3.6 | WP_004228521.1 | -
2',3'-cyclic-nucleotide phosphodiesterase (CMP) (periplasm) | 2',3'-Cyclic CMP + H2O => 3'-cmp + H+ | periplasm | 3.1.4.16 | WP_004228521.1 | -
3'-nucleotidase (CMP) (periplasm) | 3'-cmp + H2O => Cytidine + Phosphate | periplasm | 3.1.3.6 | WP_004228521.1 | -
2',3'-cyclic-nucleotide phosphodiesterase (AMP) (periplasm) | 2',3'-Cyclic AMP + H2O => 3'-AMP + H+ | periplasm | 3.1.4.16 | WP_004228521.1 | -
3'-nucleotidase (AMP) (periplasm) | 3'-AMP + H2O => Adenosine + Phosphate | periplasm | 3.1.3.6 | WP_004228521.1 | -
2',3'-cyclic-nucleotide phosphodiesterase (GMP) (periplasm) | 2',3'-Cyclic GMP + H2O => 3'-GMP + H+ | periplasm | 3.1.4.16 | WP_004228521.1 | -
3'-nucleotidase (GMP) (periplasm) | 3'-GMP + H2O => Guanosine + Phosphate | periplasm | 3.1.3.6 | WP_004228521.1 | -
Adenylate kinase | AMP + ATP <=> 2 ADP | cytosol | 2.7.4.3 | WP_004227276.1 | -
ATP amine hydrolysis (spontaneous) | ATP + H+ + H2O => ITP + Ammonium | cytosol | 3.5.4.18 | none (spontaneous) | -
Nucleoside-triphosphatase (ITP) | H2O + ITP => H+ + IDP + Phosphate | cytosol | 3.6.1.5 | WP_004226492.1 | -
Nucleoside triphosphate pyrophosphorylase (itp) | H2O + ITP => H+ + IMP + Diphosphate | cytosol | 3.6.1.8 | WP_004226386.1 | -
Cytosine deaminase | Cytosine + H+ + H2O => Ammonium + Uracil | cytosol | 3.5.4.1 | WP_004225286.1 | -
Deoxyuridine phosphorylase | Deoxyuridine + Phosphate <=> 2-Deoxy-D-ribose 1-phosphate + Uracil | cytosol | 2.4.2.4 | WP_004225424.1 or WP_004229574.1 or WP_004229873.1 | -
Purine-nucleoside phosphorylase (Deoxyadenosine) | Deoxyadenosine + Phosphate <=> 2-Deoxy-D-ribose 1-phosphate + Adenine | cytosol | 2.4.2.1 | WP_004225424.1 or WP_004229574.1 | -
Purine-nucleoside phosphorylase (Deoxyguanosine) | Deoxyguanosine + Phosphate <=> 2-Deoxy-D-ribose 1-phosphate + Guanine | cytosol | 2.4.2.4 | WP_004225424.1 or WP_004229574.1 | -
Purine-nucleoside phosphorylase (Deoxyinosine) | Deoxyinosine + Phosphate <=> 2-Deoxy-D-ribose 1-phosphate + Hypoxanthine | cytosol | 2.4.2.4 | WP_004225424.1 or WP_004229574.1 | -
Thymidine phosphorylase | Phosphate + Thymidine <=> 2-Deoxy-D-ribose 1-phosphate + Thymine | cytosol | 2.4.2.4 | WP_004229873.1 | -
Hypoxanthine phosphoribosyltransferase (Hypoxanthine) | Hypoxanthine + 5-Phospho-alpha-D-ribose 1-diphosphate => IMP + Diphosphate | cytosol | 2.4.2.8 | WP_004227471.1 | -
Purine-nucleoside phosphorylase (Inosine) | Inosine + Phosphate <=> Hypoxanthine + Alpha-D-Ribose 1-phosphate | cytosol | 2.4.2.15 | WP_004225424.1 or WP_004229574.1 | -
Purine-nucleoside phosphorylase (Adenosine) | Adenosine + Phosphate <=> Adenine + Alpha-D-Ribose 1-phosphate | cytosol | 2.4.2.1 | WP_004225424.1 or WP_004229574.1 | -
Adenine phosphoribosyltransferase | Adenine + 5-Phospho-alpha-D-ribose 1-diphosphate => AMP + Diphosphate | cytosol | 2.4.2.8 | WP_004226317.1 or WP_004227881.1 | -
Purine-nucleoside phosphorylase (Guanosine) | Guanosine + Phosphate <=> Guanine + Alpha-D-Ribose 1-phosphate | cytosol | 2.4.2.15 | WP_004225424.1 or WP_004229574.1 | -
Guanine phosphoribosyltransferase | Guanine + 5-Phospho-alpha-D-ribose 1-diphosphate => GMP + Diphosphate | cytosol | 2.4.2.8 | WP_004226317.1 or WP_004227471.1 or WP_004227881.1 | -
Guanylate kinase (GMP:ATP) | ATP + GMP <=> ADP + GDP | cytosol | 2.7.4.8 | WP_004229023.1 | -
5'-nucleotidase (GMP) | GMP + H2O => Guanosine + Phosphate | cytosol | 3.1.3.5 | WP_004228521.1 | -
Purine-nucleoside phosphorylase (Xanthosine) | Phosphate + Xanthosine <=> Alpha-D-Ribose 1-phosphate + Xanthine | cytosol | 2.4.2.1 | WP_004225424.1 or WP_004229574.1 | -
Pyrimidine-nucleoside phosphorylase (uracil) | Phosphate + Uridine <=> Alpha-D-Ribose 1-phosphate + Uracil | cytosol | 2.4.2.3 | WP_004229873.1 | -
Uracil phosphoribosyltransferase | 5-Phospho-alpha-D-ribose 1-diphosphate + Uracil => Diphosphate + UMP | cytosol | 2.4.2.9 | WP_003048829.1 or WP_004228456.1 | -
5'-nucleotidase (UMP) | H2O + UMP => Phosphate + Uridine | cytosol | 3.1.3.5 | WP_004227960.1 or WP_004228521.1 or WP_004229064.1 | -
Uridine kinase  ATPUridine | ATP + Uridine => ADP + H+ + UMP | cytosol | 2.7.1.48 | WP_004227307.1 | -
UMP kinase | ATP + UMP <=> ADP + UDP | cytosol | 2.7.4.4 | WP_004226566.1 or WP_004227552.1 | -
Uridine kinase (GTP:Uridine) | GTP + Uridine => GDP + H+ + UMP | cytosol | 2.7.1.48 | WP_004227307.1 | -
Xanthine phosphoribosyltransferase | 5-Phospho-alpha-D-ribose 1-diphosphate + Xanthine => Diphosphate + Xanthosine 5'-phosphate | cytosol | 2.4.2.8 | WP_004226317.1 | -
5'-nucleotidase (XMP) | H2O + Xanthosine 5'-phosphate => Phosphate + Xanthosine | cytosol | 3.1.3.5 | WP_004228521.1 | -
Cytidylate kinase (CMP) | ATP + CMP <=> ADP + CDP | cytosol | 2.7.4.25 | WP_004227552.1 | -
Nucleoside-diphosphate kinase (ATP:CDP) | ATP + CDP <=> ADP + CTP | cytosol | 2.7.4.6 | WP_004229878.1 | -
Nucleoside-triphosphatase (CTP) | CTP + H2O => CDP + H+ + Phosphate | cytosol | 3.6.1.5 | WP_004226492.1 | -
Ribonucleoside-diphosphate reductase (CDP) | CDP + Reduced thioredoxin => DCDP + H2O + Oxidized thioredoxin | cytosol | 1.17.4.1 | WP_004229893.1 or (WP_004225500.1 and WP_004229107.1) | -
Cytidylate kinase (dCMP) | ATP + DCMP <=> ADP + DCDP | cytosol | 2.7.4.25 | WP_004227552.1 | -
Nucleoside-diphosphate kinase (ATP:dCDP) | ATP + DCDP <=> ADP + DCTP | cytosol | 2.7.4.6 | WP_004229878.1 | -
Nucleoside triphosphate pyrophosphorylase (dctp) | DCTP + H2O => DCMP + H+ + Diphosphate | cytosol | 3.6.1.65 | WP_004226594.1 | -
5'-nucleotidase (dCMP) | DCMP + H2O => Deoxycytidine + Phosphate | cytosol | 3.1.3.89 | WP_004228521.1 | -
Deoxycytidine deaminase | Deoxycytidine + H+ + H2O => Deoxyuridine + Ammonium | cytosol | 3.5.4.5 | WP_081478747.1 | -
Deoxyuridine kinase (ATP:Deoxyuridine) | ATP + Deoxyuridine => ADP + DUMP + H+ | cytosol | 2.7.1.21 | WP_004225213.1 | -
5'-nucleotidase (dUMP) | DUMP + H2O => Deoxyuridine + Phosphate | cytosol | 3.1.3.89 | WP_004227960.1 or WP_004228521.1 or WP_004229064.1 | -
Thymidylate synthase | DUMP + 5,10-Methylenetetrahydrofolate => 7,8-Dihydrofolate + DTMP | cytosol | 2.1.1.45 | WP_004230078.1 | -
DTMP kinase | ATP + DTMP <=> ADP + DTDP | cytosol | 2.7.4.9 | WP_004228605.1 | -
Nucleoside-diphosphate kinase (ATP:dTDP) | ATP + DTDP <=> ADP + DTTP | cytosol | 2.7.4.6 | WP_004229878.1 | -
5'-nucleotidase (dTMP) | DTMP + H2O => Phosphate + Thymidine | cytosol | 3.1.3.89 | WP_004227960.1 or WP_004228521.1 or WP_004229064.1 | -
Thymidine kinase (ATP:thymidine) | ATP + Thymidine => ADP + DTMP + H+ | cytosol | 2.7.1.21 | WP_004225213.1 | -
Uridylate kinase (dUMP) | ATP + DUMP <=> ADP + DUDP | cytosol | 2.7.4.9 | WP_004226566.1 or WP_004227552.1 or WP_004228605.1 | -
Nucleoside-diphosphate kinase (ATP:dUDP) | ATP + DUDP <=> ADP + DUTP | cytosol | 2.7.4.6 | WP_004229878.1 | -
DUTP diphosphatase | DUTP + H2O => DUMP + H+ + Diphosphate | cytosol | 3.6.1.23 | WP_004226255.1 | -
Nucleoside triphosphate pyrophosphorylase (ctp) | CTP + H2O => CMP + H+ + Diphosphate | cytosol | 3.6.1.8 | WP_004226594.1 | -
Ribonucleoside triphosphate reductase  CTP | CTP + Reduced thioredoxin => DCTP + H2O + Oxidized thioredoxin | cytosol | 1.17.4.2 | WP_004227759.1 or WP_004228648.1 or WP_004229942.1 | -
Deoxyadenylate kinase | ATP + DAMP <=> ADP + DADP | cytosol | 2.7.4.3 | WP_004227276.1 or WP_004227823.1 | -
Nucleoside-diphosphate kinase (ATP:dADP) | ATP + DADP <=> ADP + DATP | cytosol | 2.7.4.6 | WP_004229878.1 | -
Deoxyguanylate kinase (dGMP:ATP) | ATP + DGMP <=> ADP + DGDP | cytosol | 2.7.4.8 | WP_004229023.1 | -
Nucleoside-diphosphate kinase (ATP:dGDP) | ATP + DGDP <=> ADP + DGTP | cytosol | 2.7.4.6 | WP_004229878.1 | -
GTP amine hydrolysis (spontaneous) | GTP + H+ + H2O => Ammonium + XTP | cytosol | - | none (spontaneous) | -
Nucleoside triphosphate pyrophosphorylase (xtp) | H2O + XTP => H+ + Diphosphate + Xanthosine 5'-phosphate | cytosol | 3.6.1.66 | WP_004226386.1 | -
Nucleoside-diphosphate kinase (ATP:GDP) | ATP + GDP <=> ADP + GTP | cytosol | 2.7.4.6 | WP_004229878.1 | -
Nucleoside-diphosphate kinase (ATP:UDP) | ATP + UDP <=> ADP + UTP | cytosol | 2.7.4.6 | WP_004229878.1 | -
Ribonucleoside triphosphate reductase  UTP | Reduced thioredoxin + UTP => DUTP + H2O + Oxidized thioredoxin | cytosol | 1.17.4.2 | WP_004227759.1 or WP_004228648.1 or WP_004229942.1 | -
Nicotinate-nucleotide adenylyltransferase | ATP + H+ + Nicotinate D-ribonucleotide <=> Deamino-NAD+ + Diphosphate | cytosol | 2.7.7.18 | WP_004225366.1 | -
5'-nucleotidase (UMP) | H2O + UMP => Phosphate + Uridine | periplasm | 3.1.3.5 | WP_004230053.1 | -
5'-nucleotidase (CMP) | CMP + H2O => Cytidine + Phosphate | cytosol | 3.1.3.91 | WP_004228521.1 | -
Cytidine deaminase | Cytidine + H+ + H2O => Ammonium + Uridine | cytosol | 3.5.4.5 | WP_081478747.1 | -
ATP:cytidine 5'-phosphotransferase | ATP + Cytidine => ADP + CMP + H+ | cytosol | 2.7.1.48 | WP_004227307.1 | -
Cytidine kinase (GTP) | Cytidine + GTP => CMP + GDP + H+ | cytosol | 2.7.1.48 | WP_004227307.1 | -
5'-nucleotidase (dAMP) | DAMP + H2O => Deoxyadenosine + Phosphate | cytosol | 3.1.3.89 | WP_004228521.1 | -
Deoxyadenosine deaminase | Deoxyadenosine + H+ + H2O => Deoxyinosine + Ammonium | cytosol | 3.5.4.4 | WP_004229239.1 | -
5'-nucleotidase (AMP) | AMP + H2O => Adenosine + Phosphate | cytosol | 3.1.3.5 | WP_004228521.1 | -
Adenosine deaminase | Adenosine + H+ + H2O => Inosine + Ammonium | cytosol | 3.5.4.4 | WP_004229239.1 | -
Adenosine kinase | Adenosine + ATP => ADP + AMP + H+ | cytosol | 2.7.1.74 | WP_004228304.1 | -
5'-nucleotidase (dGMP) | DGMP + H2O => Deoxyguanosine + Phosphate | cytosol | 3.1.3.89 | WP_004228521.1 | -
Nucleoside-triphosphatase (GTP) | GTP + H2O => GDP + H+ + Phosphate | cytosol | 3.6.5.6 | WP_004226492.1 | -
Ribonucleoside-diphosphate reductase (ADP) | ADP + Reduced thioredoxin => DADP + H2O + Oxidized thioredoxin | cytosol | 1.17.4.1 | WP_004229893.1 | -
Ribonucleoside-diphosphate reductase (GDP) | GDP + Reduced thioredoxin => DGDP + H2O + Oxidized thioredoxin | cytosol | 1.17.4.1 | WP_004229893.1 or (WP_004225500.1 and WP_004229107.1) | -
Ribonucleoside-diphosphate reductase (UDP) | Reduced thioredoxin + UDP => DUDP + H2O + Oxidized thioredoxin | cytosol | 1.17.4.1 | WP_004229893.1 | -
Ribonucleoside triphosphate reductase  ATP | ATP + Reduced thioredoxin => DATP + H2O + Oxidized thioredoxin | cytosol | 1.17.4.2 | WP_004227759.1 or WP_004228648.1 or WP_004229942.1 | -
Ribonucleoside triphosphate reductase  GTP | GTP + Reduced thioredoxin => DGTP + H2O + Oxidized thioredoxin | cytosol | 1.17.4.2 | WP_004227759.1 or WP_004228648.1 or WP_004229942.1 | -

Subsystem: Nucleotide Salvage Pathway